Multi-process regulation > phosphatidylinositol and inositol phosphate system > degradation > 5-phosphatase activities > type-IV inositol-polyphosphate 5-phosphatase
Setaria italica, MapMan bin assignment (PLAZA 5.0)

Identifier: 27.5.2.4.3
Parent bin: Multi-process regulation > phosphatidylinositol and inositol phosphate system > degradation > 5-phosphatase activities

Genes assigned to this bin (1):
- Seita.9G164900
